Organism: Campylobacter massiliensis. Proteins placed by automatic annotation (unreviewed entries).

Sub-pathway: dimethylallyl diphosphate from (2E)-4-hydroxy-3-methylbutenyl diphosphate
Step 1 of 1: 4-hydroxy-3-methylbut-2-enyl diphosphate reductase (EC 1.17.7.4). Genes: ispH (H7R39_01140, A0A842J2A0)
  dimethylallyl diphosphate + 2 oxidized [2Fe-2S]-[ferredoxin] + H2O = (2E)-4-hydroxy-3-methylbut-2-enyl diphosphate + 2 reduced [2Fe-2S]-[ferredoxin] + 2 H(+) [RHEA:24825]
  isopentenyl diphosphate + 2 oxidized [2Fe-2S]-[ferredoxin] + H2O = (2E)-4-hydroxy-3-methylbut-2-enyl diphosphate + 2 reduced [2Fe-2S]-[ferredoxin] + 2 H(+) [RHEA:24488]

Pathway: dimethylallyl diphosphate biosynthesis (isoprenoid biosynthesis) in Campylobacter massiliensis.
